# Pentose and glucuronate interconversions - Brucella inopinata
KEGG pathway bio00040
Organism: Brucella inopinata (Prokaryotes > Bacteria > Alphaproteobacteria > Brucella)
Genes are placed on KEGG's reference pathway by orthology. The organism may not use every step.
Class: Metabolism > Carbohydrate metabolism

Reactions
UDP-glucose <=> UDP-glucuronate. UDP-glucose + H2O + 2 NAD+ <=> UDP-glucuronate + 2 NADH + 2 H+ (R00286, EC 1.1.1.22). Catalysed by UDPglucose 6-dehydrogenase: ugd (BR141012304_20475).
D-Xylulose <=> D-Xylulose 5-phosphate. ATP + D-Xylulose <=> ADP + D-Xylulose 5-phosphate (R01639, EC 2.7.1.17). Catalysed by xylulokinase: BR141012304_10040.
D-Glucose 1-phosphate => UDP-glucose. UTP + D-Glucose 1-phosphate <=> Diphosphate + UDP-glucose (R00289, EC 2.7.7.9). Catalysed by UTP--glucose-1-phosphate uridylyltransferase: galU (BR141012304_21112).
L-Xylulose <=> L-Lyxose (R01906, EC 5.3.1.-). Catalysed by L-rhamnose isomerase / sugar isomerase: BR141012304_20015, BR141012304_21203.
D-Xylonate <=> 2-Dehydro-3-deoxy-D-xylonate. D-Xylonate <=> 2-Dehydro-3-deoxy-D-xylonate + H2O (R02429, EC 4.2.1.82). Catalysed by xylonate dehydratase: BR141012304_20076.
2,5-Dioxopentanoate => 2-Oxoglutarate. 2,5-Dioxopentanoate + NAD+ + H2O <=> 2-Oxoglutarate + NADH + H+ (R11768, EC 1.2.1.-). Catalysed by alpha-ketoglutaric semialdehyde dehydrogenase: BR141012304_10336.
D-Xylose <=> D-Xylulose (R01432, EC 5.3.1.5). Catalysed by xylose isomerase: xylA (BR141012304_10041).
D-Xylulose <=> D-Lyxose (R01898, EC 5.3.1.15). Catalysed by D-lyxose ketol-isomerase: BR141012304_11255.
2-Dehydro-3-deoxy-D-gluconate <=> (4S)-4,6-Dihydroxy-2,5-dioxohexanoate. 2-Dehydro-3-deoxy-D-gluconate + NAD+ <=> (4S)-4,6-Dihydroxy-2,5-dioxohexanoate + NADH + H+ (R01542, EC 1.1.1.127). Catalysed by 2-dehydro-3-deoxy-D-gluconate 5-dehydrogenase: BR141012304_20042.
D-Ribulose 5-phosphate <=> D-Xylulose 5-phosphate (R01529, EC 5.1.3.1). Catalysed by ribulose-phosphate 3-epimerase: rpe (BR141012304_11808).
